Organism: Prochlorococcus marinus sub marinus CCMP1375 SS120, genome GCF_000007925.1 (Cyanobacteriota); 17 of 23 orthologous groups of one pathway present.

- AroG1, 3-deoxy-D-arabino-heptulosonate 7-phosphate (DAHP) synthase (COG0722; EC 2.5.1.54): PRO_RS09190 (WP_011126014.1, 357 aa)
- AroB, 3-dehydroquinate synthetase (COG0337; EC 4.2.3.4): PRO_RS04970 (WP_011125161.1, 367 aa)
- AroQ, 3-dehydroquinate dehydratase (COG0757; EC 4.2.1.10): PRO_RS01970 (WP_011124539.1, 149 aa)
- AroE, Shikimate 5-dehydrogenase (COG0169; EC 1.1.1.25): PRO_RS09225 (WP_011126021.1, 300 aa)
- AroK, Shikimate kinase (COG0703; EC 2.7.1.71): PRO_RS00640 (WP_011124283.1, 190 aa)
- AroA, 5-enolpyruvylshikimate-3-phosphate synthase (COG0128; EC 2.5.1.19): PRO_RS05160 (WP_164923230.1, 442 aa)
- AroC, Chorismate synthase (COG0082; EC 4.2.3.5): PRO_RS01270 (WP_011124408.1, 362 aa)
- AroH, Chorismate mutase AroH (COG4401; EC 5.4.99.5): PRO_RS06370 (WP_011125448.1, 120 aa)
- PheA2, Prephenate dehydratase (COG0077; EC 4.2.1.51): PRO_RS08135 (WP_011125810.1, 280 aa)
- TyrA, Prephenate dehydrogenase (COG0287; EC 1.3.1.12): PRO_RS08440 (WP_011125868.1, 288 aa)
- TrpE, Anthranilate/para-aminobenzoate synthases component I (COG0147): PRO_RS08510 (WP_011125881.1, 505 aa), PRO_RS09145 (WP_011126005.1, 444 aa)
- PabA, Anthranilate/para-aminobenzoate synthase component II (glutamine amidotransferase) (COG0512): PRO_RS01050 (WP_011124364.1, 200 aa)
- TrpD, Anthranilate phosphoribosyltransferase glycosyltransferase domain (COG0547; EC 2.4.2.18): PRO_RS03675 (WP_011124896.1, 341 aa), PRO_RS09160 (WP_011126008.1, 351 aa)
- TrpF, Phosphoribosylanthranilate isomerase (COG0135; EC 5.3.1.24): PRO_RS02735 (WP_225866401.1, 253 aa)
- TrpC, Indole-3-glycerol phosphate synthase (COG0134; EC 4.1.1.48): PRO_RS06740 (WP_011125522.1, 293 aa)
- TrpA, Tryptophan synthase alpha chain (COG0159; EC 4.2.1.20): PRO_RS02920 (WP_011124727.1, 267 aa)
- TrpB, Tryptophan synthase beta chain (COG0133; EC 4.2.1.20): PRO_RS00945 (WP_011124343.1, 416 aa)
Not found in this genome: AroGA (COG2876), AroG2 (COG3200), AroD (COG0710), AroK2 (COG1685), PheA (COG1605), TrpB2 (COG1350)

Pathway or system: Aromatic amino acid biosynthesis.
